A KEGG organism pathway
Organism: Campylobacter blaseri (Prokaryotes > Bacteria > Campylobacterota > Campylobacter)
Genes are placed on KEGG's reference pathway by orthology. The organism may not use every step.

Interactions and regulation (reference wiring, genes placed by orthology):
* Key: -> activation, -| inhibition, => induced expression, =| repressed expression, --- binding, -+- dissociation, ..> indirect effect, -/- lost interaction, ... state change.
* moaD --- CBLAS_0462 [moeB]
* moaD -> moaE
* iscS -> CBLAS_0462 [moeB]
* thiS -> thiF

Genes:
* iscS (CBLAS_0130): cysteine desulfurase [K04487; EC 2.8.1.7]
* CBLAS_1818: tRNA U34 2-thiouridine synthase, MnmA family [K00566; EC 2.8.1.13]
* mnmA (CBLAS_1489): tRNA U34 2-thiouridylase [K00566; EC 2.8.1.13]
* moaE (CBLAS_1603): molybdopterin synthase, catalytic subunit [K03635; EC 2.8.1.12]
* moaA (CBLAS_0167): GTP 3',8'-cyclase [K03639; EC 4.1.99.22]
* moaD (CBLAS_1602): molybdopterin synthase, sulfur carrier subunit [K03636]
* CBLAS_0462: ThiF family protein [K21029; EC 2.7.7.80]
* moaC (CBLAS_1713): cyclic pyranopterin monophosphate synthase [K03637; EC 4.6.1.17]
* mogA (CBLAS_0769): molybdopterin adenylyltransferase [K03831; EC 2.7.7.75]
* thiS (CBLAS_1324): thiamine biosynthesis protein [K03154]
* thiF (CBLAS_1323): ThiS adenylyltransferase [K03148; EC 2.7.7.73]

Name of this pathway: Sulfur relay system - Campylobacter blaseri
KEGG pathway cbla04122
Class: Genetic Information Processing > Folding, sorting and degradation
